Ether lipid metabolism - Streptomyces tanashiensis
KEGG pathway staa00565
Organism: Streptomyces tanashiensis (Prokaryotes > Bacteria > Actinomycetota > Streptomyces)
Projected from a reference pathway through KEGG orthologs, so not all of it need apply to this organism.
Class: Metabolism > Lipid metabolism

[Reactions]
* O-1-Alk-1-enyl-2-acyl-sn-glycero-3-phosphoethanolamine => 1-Alkenyl-2-acylglycerol. O-1-Alk-1-enyl-2-acyl-sn-glycero-3-phosphoethanolamine + H2O <=> 1-Alkenyl-2-acylglycerol + Ethanolamine phosphate (R07381, EC 3.1.4.3). Catalysed by phospholipase C: LDH80_26990, LDH80_02275, LDH80_12785.
* Acylglycerone phosphate => O-Alkylglycerone phosphate. Acylglycerone phosphate + Long-chain alcohol <=> O-Alkylglycerone phosphate + Long-chain acid anion (R04311, EC 2.5.1.26). Catalysed by alkyldihydroxyacetonephosphate synthase: LDH80_36975, LDH80_38525.
